UMP biosynthesis via de novo pathway in Haloarcula pellucida

Class: Pyrimidine metabolism. Proteins placed by automatic annotation (unreviewed entries).

Sub-pathway: (S)-dihydroorotate from bicarbonate
Step 1 of 3: carbamoyl-phosphate synthase (glutamine-hydrolyzing) (EC 6.3.5.5); glutaminase (EC 3.5.1.2). Genes: carA (GCM10009030_18830, A0A830GMD3)
  hydrogencarbonate + L-glutamine + 2 ATP + H2O = carbamoyl phosphate + L-glutamate + 2 ADP + phosphate + 2 H(+) [RHEA:18633]
  L-glutamine + H2O = L-glutamate + NH4(+) [RHEA:15889]
Step 1 of 3: carbamoyl-phosphate synthase (glutamine-hydrolyzing) (EC 6.3.5.5); carbamoyl-phosphate synthase (ammonia) (EC 6.3.4.16). Genes: carB (GCM10009030_18850, A0A830GKC0)
  hydrogencarbonate + L-glutamine + 2 ATP + H2O = carbamoyl phosphate + L-glutamate + 2 ADP + phosphate + 2 H(+) [RHEA:18633]
  hydrogencarbonate + NH4(+) + 2 ATP = carbamoyl phosphate + 2 ADP + phosphate + 2 H(+) [RHEA:18029]
Step 2 of 3: aspartate carbamoyltransferase (EC 2.1.3.2). Genes: pyrB (GCM10009030_05920, A0A830GHT8)
  carbamoyl phosphate + L-aspartate = N-carbamoyl-L-aspartate + phosphate + H(+) [RHEA:20013]
Step 3 of 3: dihydroorotase (EC 3.5.2.3). Genes: pyrC (GCM10009030_30700, A0A830GQE7)
  (S)-dihydroorotate + H2O = N-carbamoyl-L-aspartate + H(+) [RHEA:24296]

Sub-pathway: orotate from (S)-dihydroorotate (quinone route)
Step 1 of 1: dihydroorotate dehydrogenase (quinone) (EC 1.3.5.2). Genes: pyrD (GCM10009030_35970, A0A830GPC9)
  (S)-dihydroorotate + a quinone = orotate + a quinol [RHEA:30187]

Sub-pathway: UMP from orotate
Step 1 of 2: orotate phosphoribosyltransferase (EC 2.4.2.10). Genes: pyrE (GCM10009030_32290, A0A830GQ81)
  orotidine 5'-phosphate + diphosphate = orotate + 5-phospho-alpha-D-ribose 1-diphosphate [RHEA:10380]
Step 2 of 2: orotidine-5'-phosphate decarboxylase (EC 4.1.1.23). Genes: pyrF (GCM10009030_26230, A0A830GPE2)
  orotidine 5'-phosphate + H(+) = UMP + CO2 [RHEA:11596]
